Organism: Roseovarius gaetbuli. Proteins placed by automatic annotation (unreviewed entries).

Sub-pathway: L-seryl-tRNA(Sec) from L-serine and tRNA(Sec)
Step 1 of 1: serine--tRNA ligase (EC 6.1.1.11). Genes: serS (ROG8370_02519, A0A1X6ZLY9)
  tRNA(Ser) + L-serine + ATP = L-seryl-tRNA(Ser) + AMP + diphosphate + H(+) [RHEA:12292]
  tRNA(Sec) + L-serine + ATP = L-seryl-tRNA(Sec) + AMP + diphosphate + H(+) [RHEA:42580]

Pathway: selenocysteinyl-tRNA(Sec) biosynthesis (aminoacyl-trna biosynthesis) in Roseovarius gaetbuli.
